Organism: Phocoenobacter uteri. Proteins placed by automatic annotation (unreviewed entries).

Member: UDP-N-acetylglucosamine diphosphorylase (EC 2.7.7.23); glucosamine-1-phosphate N-acetyltransferase (EC 2.3.1.157). Genes: glmU (NCTC12872_01011, A0A379CBJ3)
  N-acetyl-alpha-D-glucosamine 1-phosphate + UTP + H(+) = UDP-N-acetyl-alpha-D-glucosamine + diphosphate [RHEA:13509]
  alpha-D-glucosamine 1-phosphate + acetyl-CoA = N-acetyl-alpha-D-glucosamine 1-phosphate + CoA + H(+) [RHEA:13725]
Member: UDP-3-O-(3-hydroxymyristoyl)glucosamine N-acyltransferase (EC 2.3.1.191). Genes: lpxD (NCTC12872_00314, A0A379C7J5)
  a UDP-3-O-[(3R)-3-hydroxyacyl]-alpha-D-glucosamine + a (3R)-hydroxyacyl-[ACP] = a UDP-2-N,3-O-bis[(3R)-3-hydroxyacyl]-alpha-D-glucosamine + holo-[ACP] + H(+) [RHEA:53836]
Member: lipid-A-disaccharide synthase (EC 2.4.1.182). Genes: lpxB (NCTC12872_01327, A0A379CAM9)
  a lipid X + a UDP-2-N,3-O-bis[(3R)-3-hydroxyacyl]-alpha-D-glucosamine = a lipid A disaccharide + UDP + H(+) [RHEA:67828]

Pathway: LPS lipid A biosynthesis (bacterial outer membrane biogenesis) in Phocoenobacter uteri.
